5-phospho-alpha-D-ribose 1-diphosphate biosynthesis in Gordonia aichiensis NBRC 108223

Class: Metabolic intermediate biosynthesis. Proteins placed by automatic annotation (unreviewed entries).

Sub-pathway: 5-phospho-alpha-D-ribose 1-diphosphate from D-ribose 5-phosphate (route I)
Step 1 of 1: ribose-phosphate diphosphokinase (EC 2.7.6.1). Genes: prs (GOACH_13_00370, L7KLS3)
  D-ribose 5-phosphate + ATP = 5-phospho-alpha-D-ribose 1-diphosphate + AMP + H(+) [RHEA:15609]
